A pathway in Canis familiaris.

How the pathway is wired (the order is not curated; it follows the arrows of the diagram):
1. (CoA(16:0), CoA(18:0), CoA(20:0), CoA(22:0), CoA(24:0), CoA(24:1), CoA(26:0), CoA(26:1)) + Sphinganine => DH-Ceramide
2. DH-Ceramide -> DH-Cer-1-P (catalysed by CERK)
3. DH-Ceramide => DH-SM (catalysed by (SGMS1, SGMS2); Rhea 44621)
4. DH-Ceramide => DH-Glc-Cer (catalysed by UGCG)
5. DH-Ceramide => DH-Gal-Cer (catalysed by UGT8)
6. DH-Ceramide => Ceramide (catalysed by (DEGS1, DEGS2); Rhea 46545; EC:1.14.19.17)
7. DH-SM => DH-Ceramide + NP type B (catalysed by SMPD1)
8. Ceramide => Gal-Cer (catalysed by UGT8; Rhea 13094; EC:2.4.1.47)
9. Ceramide => Glc-Cer (catalysed by UGCG; Rhea 12089; EC:2.4.1.80)
10. Ceramide => SM (catalysed by (SGMS1, SGMS2); Rhea 18766; EC2.7.8.27)
11. Ceramide => Cer-1-P (catalysed by CERK; Rhea 17930; EC:2.7.1.138)
12. Ceramide => Sphingosine (catalysed by ASAH1; Rhea 20857; EC:3.5.1.23)
13. Glc-Cer => Ceramide (catalysed by (GBA (GBA1), GBA2, GBA3); Rhea 13270; EC:3.2.1.45)
14. SM => Ceramide + NP type B (catalysed by SMPD1; Rhea 19254; 3.1.4.12)
15. Sphingosine => Sphingosine-1-phosphate (catalysed by (SPHK2, SPHK1); Rhea 35848; EC:2.7.1.91)
16. Sphingosine-1-phosphate => Sphingosine (catalysed by (PLPP1, PLPP3, Ppap2c (PLPP2)); Rhea 27519)
17. Sphingosine-1-phosphate => (2E)-hexadecenal + Ethanolamine-phosphate (catalysed by SGPL1; Rhea 33508; EC:4.1.2.27)
18. CoA(16:0) => DH-Ceramide (catalysed by (CERS4, CERS6))
19. Palmitoyl-CoA + Serine => 3-keto-sphinganine (catalysed by (SPTLC1, SPTLC2); Rhea 14762; EC:2.3.1.50)
20. 3-keto-sphinganine => Sphinganine (catalysed by KDSR; Rhea 22642; EC:1.1.1.102)
21. Sphinganine + ATP => Sphinganine-1-phosphate + ADP (catalysed by (SPHK2, SPHK1); Rhea 15466; EC:2.7.1.91)
22. Sphinganine-1-phosphate + H₂O => Sphinganine (catalysed by (SGPP1, SGPP2); Rhea 27515; PMID 11756451)
23. Sphinganine-1-phosphate => Hexadecanal + Ethanolamine-phosphate (catalysed by SGPL1; Rhea 18594; EC:4.1.2.27)
24. CoA(18:0) => DH-Ceramide (catalysed by (CERS4, CERS1))
25. CoA(20:0) => DH-Ceramide (catalysed by CERS4)
26. CoA(22:0) => DH-Ceramide (catalysed by CERS4)
27. CoA(24:0) => DH-Ceramide (catalysed by CERS2)
28. CoA(24:1) => DH-Ceramide (catalysed by CERS2)
29. CoA(26:0) => DH-Ceramide (catalysed by CERS3)
30. CoA(26:1) => DH-Ceramide (catalysed by CERS3)

Members (28): PLPP1, CERK, SGPP1, ASAH1, SGMS1, SPHK2, SGPL1, UGCG, GBA1, SPTLC1, SPHK1, DEGS1, KDSR, SPTLC2, CERS4, CERS6, SMPD1, DEGS2, SGMS2, PLPP3, PLPP2, UGT8, CERS1, CERS2, CERS3, SGPP2, GBA2, GBA3

Compounds: ATP, 3-keto-sphinganine, Palmitoyl-CoA, Serine, Hexadecanal, Ethanolamine-phosphate, H₂O, Sphingosine, Sphinganine, Sphinganine-1-phosphate, DH-Ceramide, Ceramide, Cer-1-P, DH-Cer-1-P, SM, Glc-Cer, DH-SM, DH-Glc-Cer, Gal-Cer, DH-Gal-Cer, Sphingosine-1-phosphate, (2E)-hexadecenal, CoA(16:0), CoA(18:0), CoA(20:0), CoA(22:0), CoA(24:0), CoA(24:1), CoA(26:0), CoA(26:1), ADP

Pathway name: Sphingolipid metabolism overview
Organism: Canis familiaris. WikiPathways WP4725.
This pathway was inferred from Mus musculus pathway [WP4344_107206.gpml] with a 92.0% conversion rate.
Classified as: sphingomyelin metabolic pathway; sphingolipid biosynthetic pathway; sphingolipid metabolic pathway

This pathway is inspired by the Lipidmaps>Sphingolipids pathway [1].
Sphingolipids are a class of lipids, which act as signal transduction and cell recognition molecules.
This pathway provides an overview of the different tail lengths (on the right), which are used to convert sphinganine to DH-ceramide. All products are annotated with a lipid-class identifier.
The integrated pathway can be found here.

Diagram labels: N-acyl chains:
Notes on components:
- Palmitoyl-CoA: aka CoA(16:0)
- Ppap2c (PLPP2): Also known as PLPP2
- CoA(22:0): AKA "Coenzyme A, S-​docosanoate"
- CoA(24:0): AKA "Coenzyme A, S-​(tetracosanoate)​"
- CoA(24:1): AKA "Coenzyme A, S-​(15Z)​-​15-​tetracosenoate"
- CoA(26:0): AKA "Coenzyme A, S-​hexacosanoate"
Literature for components:
- 3-keto-sphinganine: PMID 12011104
- Palmitoyl-CoA: PMID 12011104
- Serine: PMID 12011104
- SPTLC1: PMID 19416851
- SPTLC2: PMID 19416851
- Sphinganine: PMID 12011104
- DH-Ceramide: PMID 12011104
- Ceramide: PMID 12011104
References:
- Le Stunff H et al. (2002) Characterization of murine sphingosine-1-phosphate phosphohydrolase. J Biol Chem. PMID 11756451
- Han G et al. (2009) Identification of small subunits of mammalian serinepalmitoyltransferase that confer distinct acyl-CoA substrate specificities. Proc Natl Acad Sci U S A. PMID 19416851
- Dennis EA et al. . PMID 20923771
- Merrill AH Jr (2002) De novo sphingolipid biosynthesis: a necessary, but dangerous, pathway. J Biol Chem. PMID 12011104